Clusters of the STRING functional association network
Organism: Laodelphax striatellus

Mixed, incl. SAGA complex, and Myb domain: A0A482WFE5 (Uncharacterized protein); A0A482WFG8 (Uncharacterized protein); A0A482WHP0 (WD_REPEATS_REGION domain-containing protein); A0A482WKT7 (Uncharacterized protein); A0A482WL23 (Uncharacterized protein); A0A482WPB4 (UBP-type domain-containing protein); A0A482WPV5 (BRCT domain-containing protein); A0A482WQ22 (Uncharacterized protein); A0A482WQF6 (Uncharacterized protein); A0A482WRK2 (Uncharacterized protein); A0A482WRR8 (RIX1 domain-containing protein); A0A482WSB4 (SGF29 C-terminal domain-containing protein); A0A482WSE2 (Uncharacterized protein); A0A482WUF3 (SCA7 domain-containing protein); A0A482WV18 (Uncharacterized protein); A0A482WV37 (USP domain-containing protein); A0A482WWP5 (UBP-type domain-containing protein); A0A482WWQ6 (Uncharacterized protein); A0A482WWY5 (MI domain-containing protein); A0A482WYD5 (Uncharacterized protein); A0A482WZK3 (Uncharacterized protein); A0A482X4G4 (Uncharacterized protein); A0A482X576 (Uncharacterized protein); A0A482X666 (Uncharacterized protein); A0A482X7J0 (Uncharacterized protein); A0A482X941 (RRM domain-containing protein); A0A482XGF8 (Uncharacterized protein); e(y)2 (Enhancer of yellow 2 transcription factor); A0A482XK58 (Uncharacterized protein); A0A482XKY1 (SANT domain-containing protein); A0A482XKY6 (Uncharacterized protein); A0A482XL94 (BTP domain-containing protein); A0A482XPW4 (Ubiquitin carboxyl-terminal hydrolase); A0A482XSG0 (Uncharacterized protein); A0A482XVM4 (Uncharacterized protein); A0A482XXR6 (Uncharacterized protein)
Mixed, incl. SAGA complex, and Flemming body: A0A482WFE5 (Uncharacterized protein); A0A482WFG8 (Uncharacterized protein); A0A482WHP0 (WD_REPEATS_REGION domain-containing protein); A0A482WKT7 (Uncharacterized protein); A0A482WL23 (Uncharacterized protein); A0A482WPB4 (UBP-type domain-containing protein); A0A482WQ22 (Uncharacterized protein); A0A482WQF6 (Uncharacterized protein); A0A482WRK2 (Uncharacterized protein); A0A482WSB4 (SGF29 C-terminal domain-containing protein); A0A482WSE2 (Uncharacterized protein); A0A482WUF3 (SCA7 domain-containing protein); A0A482WV18 (Uncharacterized protein); A0A482WV37 (USP domain-containing protein); A0A482WWP5 (UBP-type domain-containing protein); A0A482WWQ6 (Uncharacterized protein); A0A482WWY5 (MI domain-containing protein); A0A482WYD5 (Uncharacterized protein); A0A482WZK3 (Uncharacterized protein); A0A482X4G4 (Uncharacterized protein); A0A482X576 (Uncharacterized protein); A0A482X666 (Uncharacterized protein); A0A482XGF8 (Uncharacterized protein); e(y)2 (Enhancer of yellow 2 transcription factor); A0A482XK58 (Uncharacterized protein); A0A482XKY1 (SANT domain-containing protein); A0A482XKY6 (Uncharacterized protein); A0A482XL94 (BTP domain-containing protein); A0A482XPW4 (Ubiquitin carboxyl-terminal hydrolase); A0A482XSG0 (Uncharacterized protein); A0A482XVM4 (Uncharacterized protein)
SAGA complex, and Flemming body: A0A482WFE5 (Uncharacterized protein); A0A482WFG8 (Uncharacterized protein); A0A482WHP0 (WD_REPEATS_REGION domain-containing protein); A0A482WKT7 (Uncharacterized protein); A0A482WPB4 (UBP-type domain-containing protein); A0A482WQ22 (Uncharacterized protein); A0A482WQF6 (Uncharacterized protein); A0A482WSB4 (SGF29 C-terminal domain-containing protein); A0A482WUF3 (SCA7 domain-containing protein); A0A482WV18 (Uncharacterized protein); A0A482WV37 (USP domain-containing protein); A0A482WWP5 (UBP-type domain-containing protein); A0A482WWQ6 (Uncharacterized protein); A0A482WYD5 (Uncharacterized protein); A0A482WZK3 (Uncharacterized protein); A0A482X4G4 (Uncharacterized protein); A0A482X666 (Uncharacterized protein); A0A482XGF8 (Uncharacterized protein); e(y)2 (Enhancer of yellow 2 transcription factor); A0A482XK58 (Uncharacterized protein); A0A482XKY1 (SANT domain-containing protein); A0A482XKY6 (Uncharacterized protein); A0A482XL94 (BTP domain-containing protein); A0A482XPW4 (Ubiquitin carboxyl-terminal hydrolase); A0A482XSG0 (Uncharacterized protein); A0A482XVM4 (Uncharacterized protein)
SAGA complex, and Myb domain: A0A482WFE5 (Uncharacterized protein); A0A482WKT7 (Uncharacterized protein); A0A482WQ22 (Uncharacterized protein); A0A482WQF6 (Uncharacterized protein); A0A482WSB4 (SGF29 C-terminal domain-containing protein); A0A482WUF3 (SCA7 domain-containing protein); A0A482WV18 (Uncharacterized protein); A0A482WWP5 (UBP-type domain-containing protein); A0A482WWQ6 (Uncharacterized protein); A0A482WYD5 (Uncharacterized protein); A0A482WZK3 (Uncharacterized protein); A0A482X4G4 (Uncharacterized protein); A0A482XGF8 (Uncharacterized protein); e(y)2 (Enhancer of yellow 2 transcription factor); A0A482XK58 (Uncharacterized protein); A0A482XKY1 (SANT domain-containing protein); A0A482XKY6 (Uncharacterized protein); A0A482XL94 (BTP domain-containing protein); A0A482XPW4 (Ubiquitin carboxyl-terminal hydrolase); A0A482XSG0 (Uncharacterized protein); A0A482XVM4 (Uncharacterized protein)
SAGA complex: A0A482WKT7 (Uncharacterized protein); A0A482WQ22 (Uncharacterized protein); A0A482WQF6 (Uncharacterized protein); A0A482WSB4 (SGF29 C-terminal domain-containing protein); A0A482WUF3 (SCA7 domain-containing protein); A0A482WV18 (Uncharacterized protein); A0A482WWQ6 (Uncharacterized protein); A0A482WZK3 (Uncharacterized protein); A0A482X4G4 (Uncharacterized protein); A0A482XGF8 (Uncharacterized protein); e(y)2 (Enhancer of yellow 2 transcription factor); A0A482XKY6 (Uncharacterized protein); A0A482XL94 (BTP domain-containing protein); A0A482XPW4 (Ubiquitin carboxyl-terminal hydrolase); A0A482XSG0 (Uncharacterized protein)
SAGA complex: A0A482WQF6 (Uncharacterized protein); A0A482WSB4 (SGF29 C-terminal domain-containing protein); A0A482WUF3 (SCA7 domain-containing protein); A0A482WV18 (Uncharacterized protein); A0A482WZK3 (Uncharacterized protein); A0A482X4G4 (Uncharacterized protein); A0A482XGF8 (Uncharacterized protein); A0A482XKY6 (Uncharacterized protein); A0A482XPW4 (Ubiquitin carboxyl-terminal hydrolase); A0A482XSG0 (Uncharacterized protein)
SAGA complex: A0A482WQF6 (Uncharacterized protein); A0A482WUF3 (SCA7 domain-containing protein); A0A482WV18 (Uncharacterized protein); A0A482XPW4 (Ubiquitin carboxyl-terminal hydrolase); A0A482XSG0 (Uncharacterized protein)
Negative cofactor 2 complex, and ATAC complex: A0A482WK37 (Uncharacterized protein); A0A482WK52 (CBFD_NFYB_HMF domain-containing protein); A0A482WP09 (CBFD_NFYB_HMF domain-containing protein); A0A482X6F0 (N-acetyltransferase domain-containing protein); A0A482XQA5 (Uncharacterized protein); A0A482XS70 (Uncharacterized protein)
Microtubule organizing center attachment site, and KASH domain: A0A482WFU8 (Ima1_N domain-containing protein); A0A482WLT8 (Uncharacterized protein); A0A482WN67 (SUN domain-containing protein); A0A482WWS5 (KASH domain-containing protein); A0A482X5A7 (SUN domain-containing protein); A0A482XPJ6 (Uncharacterized protein)
Microtubule minus-end binding, and WD repeat-containing protein 47: A0A482WFM1 (CTLH domain-containing protein); A0A482WG87 (Uncharacterized protein); A0A482WGM8 (WD_REPEATS_REGION domain-containing protein); A0A482WPP2 (Calponin-homology (CH) domain-containing protein); A0A482X2B2 (CKK domain-containing protein)
Mixed, incl. Peptidase C19, ubiquitin carboxyl-terminal hydrolase, and MAP kinase tyrosine phosphatase activity: A0A482WFQ9 (USP domain-containing protein); A0A482WIV4 (Uncharacterized protein); A0A482WKS4 (OTU domain-containing protein); A0A482WM61 (Ubiquitinyl hydrolase 1); A0A482WN48 (Uncharacterized protein); A0A482WQZ3 (Uncharacterized protein); A0A482WRU7 (C2H2-type domain-containing protein); A0A482WXN9 (WD_REPEATS_REGION domain-containing protein); A0A482WZF6 (USP domain-containing protein); A0A482WZP7 (UCH domain-containing protein); A0A482X0M4 (Uncharacterized protein); A0A482X790 (RING-type domain-containing protein); A0A482X8M0 (WD_REPEATS_REGION domain-containing protein); A0A482XBD1 (Uncharacterized protein); A0A482XCF3 (Rhodanese domain-containing protein); A0A482XDJ3 (Uncharacterized protein); A0A482XH65 (USP domain-containing protein); A0A482XP54 (USP domain-containing protein); A0A482XSJ3 (Ubiquitinyl hydrolase 1)
Mixed, incl. Positive regulation of double-strand break repair, and MAP kinase tyrosine phosphatase activity: A0A482WIV4 (Uncharacterized protein); A0A482WKS4 (OTU domain-containing protein); A0A482WM61 (Ubiquitinyl hydrolase 1); A0A482WQZ3 (Uncharacterized protein); A0A482WRU7 (C2H2-type domain-containing protein); A0A482WXN9 (WD_REPEATS_REGION domain-containing protein); A0A482WZF6 (USP domain-containing protein); A0A482X0M4 (Uncharacterized protein); A0A482X8M0 (WD_REPEATS_REGION domain-containing protein); A0A482XBD1 (Uncharacterized protein); A0A482XCF3 (Rhodanese domain-containing protein); A0A482XDJ3 (Uncharacterized protein); A0A482XH65 (USP domain-containing protein); A0A482XP54 (USP domain-containing protein)
Positive regulation of locomotion involved in locomotory behavior, and Ubiquitin carboxyl-terminal hydrolase: A0A482WIV4 (Uncharacterized protein); A0A482WXN9 (WD_REPEATS_REGION domain-containing protein); A0A482WZF6 (USP domain-containing protein); A0A482X8M0 (WD_REPEATS_REGION domain-containing protein); A0A482XP54 (USP domain-containing protein)
MAP kinase tyrosine phosphatase activity, and Ubiquitin recycling: A0A482WM61 (Ubiquitinyl hydrolase 1); A0A482X0M4 (Uncharacterized protein); A0A482XBD1 (Uncharacterized protein); A0A482XCF3 (Rhodanese domain-containing protein); A0A482XDJ3 (Uncharacterized protein); A0A482XH65 (USP domain-containing protein)
Mixed, incl. Semaphorin-plexin signaling pathway, and Domain first found in C1r, C1s, uEGF, and bone morphogenetic protein.: A0A482WI34 (Uncharacterized protein); A0A482WJ16 (Uncharacterized protein); A0A482WJJ4 (Sema domain-containing protein); A0A482WLA3 (Uncharacterized protein); A0A482WLF6 (Sema domain-containing protein); A0A482WMW3 (CUB domain-containing protein); A0A482WQH9 (SLC12 domain-containing protein); A0A482WT34 (Uncharacterized protein); A0A482WTG0 (Uncharacterized protein); A0A482WUC4 (Uncharacterized protein); A0A482WV02 (Uncharacterized protein); A0A482WZU0 (Uncharacterized protein); A0A482X1W9 (Guanylate kinase-like domain-containing protein); A0A482X2E0 (Uncharacterized protein); A0A482X2R8 (CUB domain-containing protein); A0A482X2U5 (COesterase domain-containing protein); A0A482X3T4 (Uncharacterized protein); A0A482X5Q4 (Sema domain-containing protein); A0A482X6X8 (Metalloendopeptidase); A0A482XA70 (Metalloendopeptidase); A0A482XB58 (Uncharacterized protein); A0A482XB86 (Uncharacterized protein); A0A482XDL0 (Sema domain-containing protein); A0A482XEF8 (Uncharacterized protein); A0A482XGI0 (Sema domain-containing protein); A0A482XH29 (Sema domain-containing protein); A0A482XHM9 (Uncharacterized protein); A0A482XLH7 (Uncharacterized protein); A0A482XNM5 (Uncharacterized protein); A0A482XNQ6 (Uncharacterized protein); A0A482XPE8 (NRF domain-containing protein); A0A482XPP5 (Uncharacterized protein); A0A482XR73 (Uncharacterized protein); A0A482XS14 (Uncharacterized protein); A0A482XSN3 (Tyrosine-protein kinase); A0A482XTD7 (Uncharacterized protein); A0A482XVC2 (PID domain-containing protein)
Mixed, incl. Semaphorin-plexin signaling pathway, and Domain first found in C1r, C1s, uEGF, and bone morphogenetic protein.: A0A482WI34 (Uncharacterized protein); A0A482WJ16 (Uncharacterized protein); A0A482WJJ4 (Sema domain-containing protein); A0A482WLA3 (Uncharacterized protein); A0A482WLF6 (Sema domain-containing protein); A0A482WMW3 (CUB domain-containing protein); A0A482WT34 (Uncharacterized protein); A0A482WTG0 (Uncharacterized protein); A0A482WUC4 (Uncharacterized protein); A0A482WV02 (Uncharacterized protein); A0A482WZU0 (Uncharacterized protein); A0A482X1W9 (Guanylate kinase-like domain-containing protein); A0A482X2E0 (Uncharacterized protein); A0A482X2R8 (CUB domain-containing protein); A0A482X3T4 (Uncharacterized protein); A0A482X5Q4 (Sema domain-containing protein); A0A482X6X8 (Metalloendopeptidase); A0A482XA70 (Metalloendopeptidase); A0A482XB58 (Uncharacterized protein); A0A482XB86 (Uncharacterized protein); A0A482XDL0 (Sema domain-containing protein); A0A482XEF8 (Uncharacterized protein); A0A482XH29 (Sema domain-containing protein); A0A482XHM9 (Uncharacterized protein); A0A482XLH7 (Uncharacterized protein); A0A482XNM5 (Uncharacterized protein); A0A482XNQ6 (Uncharacterized protein); A0A482XPP5 (Uncharacterized protein); A0A482XR73 (Uncharacterized protein); A0A482XS14 (Uncharacterized protein); A0A482XSN3 (Tyrosine-protein kinase); A0A482XTD7 (Uncharacterized protein)
Mixed, incl. Renal absorption, and Assembly of collagen fibrils and other multimeric structures: A0A482WJ16 (Uncharacterized protein); A0A482WMW3 (CUB domain-containing protein); A0A482WT34 (Uncharacterized protein); A0A482WTG0 (Uncharacterized protein); A0A482WUC4 (Uncharacterized protein); A0A482WZU0 (Uncharacterized protein); A0A482X1W9 (Guanylate kinase-like domain-containing protein); A0A482X2E0 (Uncharacterized protein); A0A482X2R8 (CUB domain-containing protein); A0A482X6X8 (Metalloendopeptidase); A0A482XA70 (Metalloendopeptidase); A0A482XB86 (Uncharacterized protein); A0A482XEF8 (Uncharacterized protein); A0A482XLH7 (Uncharacterized protein); A0A482XR73 (Uncharacterized protein); A0A482XS14 (Uncharacterized protein)
Mixed, incl. Renal absorption, and Cobalamin transport: A0A482WT34 (Uncharacterized protein); A0A482WTG0 (Uncharacterized protein); A0A482WUC4 (Uncharacterized protein); A0A482WZU0 (Uncharacterized protein); A0A482X2E0 (Uncharacterized protein); A0A482X2R8 (CUB domain-containing protein); A0A482XA70 (Metalloendopeptidase); A0A482XB86 (Uncharacterized protein); A0A482XEF8 (Uncharacterized protein); A0A482XLH7 (Uncharacterized protein); A0A482XR73 (Uncharacterized protein)
Renal absorption, and Cobalamin transport: A0A482WT34 (Uncharacterized protein); A0A482WZU0 (Uncharacterized protein); A0A482X2E0 (Uncharacterized protein); A0A482X2R8 (CUB domain-containing protein); A0A482XEF8 (Uncharacterized protein); A0A482XR73 (Uncharacterized protein)
Mixed, incl. Astacin-like metallopeptidase domain, and Guanylate kinase-like domain: A0A482WJ16 (Uncharacterized protein); A0A482WMW3 (CUB domain-containing protein); A0A482X1W9 (Guanylate kinase-like domain-containing protein); A0A482X6X8 (Metalloendopeptidase); A0A482XS14 (Uncharacterized protein)
Semaphorin-plexin signaling pathway, and Domain first found in C1r, C1s, uEGF, and bone morphogenetic protein.: A0A482WI34 (Uncharacterized protein); A0A482WJJ4 (Sema domain-containing protein); A0A482WLA3 (Uncharacterized protein); A0A482WLF6 (Sema domain-containing protein); A0A482WV02 (Uncharacterized protein); A0A482X3T4 (Uncharacterized protein); A0A482X5Q4 (Sema domain-containing protein); A0A482XB58 (Uncharacterized protein); A0A482XDL0 (Sema domain-containing protein); A0A482XH29 (Sema domain-containing protein); A0A482XHM9 (Uncharacterized protein); A0A482XNM5 (Uncharacterized protein); A0A482XNQ6 (Uncharacterized protein); A0A482XPP5 (Uncharacterized protein); A0A482XSN3 (Tyrosine-protein kinase); A0A482XTD7 (Uncharacterized protein)
Semaphorin-plexin signaling pathway, and Fes/CIP4 homology domain: A0A482WI34 (Uncharacterized protein); A0A482WJJ4 (Sema domain-containing protein); A0A482WLA3 (Uncharacterized protein); A0A482WLF6 (Sema domain-containing protein); A0A482WV02 (Uncharacterized protein); A0A482X5Q4 (Sema domain-containing protein); A0A482XDL0 (Sema domain-containing protein); A0A482XHM9 (Uncharacterized protein); A0A482XNM5 (Uncharacterized protein); A0A482XNQ6 (Uncharacterized protein); A0A482XSN3 (Tyrosine-protein kinase)
CRMPs in Sema3A signaling, and Transmembrane receptor protein phosphatase activity: A0A482WJJ4 (Sema domain-containing protein); A0A482WV02 (Uncharacterized protein); A0A482XNM5 (Uncharacterized protein); A0A482XNQ6 (Uncharacterized protein); A0A482XSN3 (Tyrosine-protein kinase)
Mixed, incl. Semaphorin, and Solute carrier family 12: A0A482WQH9 (SLC12 domain-containing protein); A0A482X2U5 (COesterase domain-containing protein); A0A482XGI0 (Sema domain-containing protein); A0A482XPE8 (NRF domain-containing protein); A0A482XVC2 (PID domain-containing protein)
Mixed, incl. Hippo signaling, and Polo kinase kinase: A0A482WG24 (Chloride channel protein); A0A482WH93 (PPM-type phosphatase domain-containing protein); A0A482WJK8 (FERM domain-containing protein); A0A482WJP8 (Uncharacterized protein); A0A482WJR4 (Uncharacterized protein); A0A482WMK0 (Uncharacterized protein); A0A482WMW7 (Uncharacterized protein); A0A482WNZ7 (Uncharacterized protein); A0A482WPY0 (Uncharacterized protein); A0A482WQ89 (PH domain-containing protein); A0A482WT36 (Uncharacterized protein); A0A482WT53 (Protein kinase domain-containing protein); A0A482WUA6 (Protein kinase domain-containing protein); A0A482WWJ9 (Uncharacterized protein); A0A482WX90 (Angiomotin_C domain-containing protein); A0A482WXF0 (Protein kinase domain-containing protein); A0A482WXN6 (TEA domain-containing protein); A0A482WXP5 (Uncharacterized protein); A0A482WZL5 (DUF3338 domain-containing protein); A0A482X193 (FERM domain-containing protein); A0A482X1U4 (Uncharacterized protein); A0A482X5W4 (Ras-associating domain-containing protein); A0A482X7C0 (Uncharacterized protein); A0A482X7M6 (Uncharacterized protein); A0A482X7N8 (Uncharacterized protein); A0A482XC40 (Uncharacterized protein); A0A482XDE5 (Uncharacterized protein); A0A482XGZ3 (Uncharacterized protein); A0A482XH44 (Uncharacterized protein); A0A482XH51 (ERM domain-containing protein); A0A482XHL7 (FERM domain-containing protein); A0A482XIG9 (Uncharacterized protein); A0A482XK27 (Uncharacterized protein); A0A482XKC4 (Uncharacterized protein); A0A482XLI5 (PDZ domain-containing protein)
Mixed, incl. Hippo signaling, and Hippo signaling pathway - multiple species: A0A482WG24 (Chloride channel protein); A0A482WH93 (PPM-type phosphatase domain-containing protein); A0A482WJK8 (FERM domain-containing protein); A0A482WJP8 (Uncharacterized protein); A0A482WJR4 (Uncharacterized protein); A0A482WNZ7 (Uncharacterized protein); A0A482WQ89 (PH domain-containing protein); A0A482WT36 (Uncharacterized protein); A0A482WUA6 (Protein kinase domain-containing protein); A0A482WWJ9 (Uncharacterized protein); A0A482WXN6 (TEA domain-containing protein); A0A482WZL5 (DUF3338 domain-containing protein); A0A482X193 (FERM domain-containing protein); A0A482X1U4 (Uncharacterized protein); A0A482X5W4 (Ras-associating domain-containing protein); A0A482X7C0 (Uncharacterized protein); A0A482X7M6 (Uncharacterized protein); A0A482X7N8 (Uncharacterized protein); A0A482XC40 (Uncharacterized protein); A0A482XDE5 (Uncharacterized protein); A0A482XGZ3 (Uncharacterized protein); A0A482XH44 (Uncharacterized protein); A0A482XH51 (ERM domain-containing protein); A0A482XHL7 (FERM domain-containing protein); A0A482XK27 (Uncharacterized protein); A0A482XKC4 (Uncharacterized protein); A0A482XLI5 (PDZ domain-containing protein)
Hippo signaling, and Short repeats in human TONDU, fly vestigial and other proteins.: A0A482WNZ7 (Uncharacterized protein); A0A482WQ89 (PH domain-containing protein); A0A482WT36 (Uncharacterized protein); A0A482WXN6 (TEA domain-containing protein); A0A482X1U4 (Uncharacterized protein); A0A482X7M6 (Uncharacterized protein); A0A482X7N8 (Uncharacterized protein); A0A482XC40 (Uncharacterized protein); A0A482XDE5 (Uncharacterized protein); A0A482XH44 (Uncharacterized protein); A0A482XK27 (Uncharacterized protein)
Hippo signaling: A0A482WNZ7 (Uncharacterized protein); A0A482X7M6 (Uncharacterized protein); A0A482XC40 (Uncharacterized protein); A0A482XDE5 (Uncharacterized protein); A0A482XH44 (Uncharacterized protein); A0A482XK27 (Uncharacterized protein)
Mixed, incl. Ezrin/radixin/moesin, and FERM C-terminal PH-like domain: A0A482WG24 (Chloride channel protein); A0A482WH93 (PPM-type phosphatase domain-containing protein); A0A482WJK8 (FERM domain-containing protein); A0A482WJP8 (Uncharacterized protein); A0A482WJR4 (Uncharacterized protein); A0A482WZL5 (DUF3338 domain-containing protein); A0A482X193 (FERM domain-containing protein); A0A482XGZ3 (Uncharacterized protein); A0A482XH51 (ERM domain-containing protein); A0A482XHL7 (FERM domain-containing protein); A0A482XKC4 (Uncharacterized protein); A0A482XLI5 (PDZ domain-containing protein)
Subapical part of cell, and Negative regulation of glial cell proliferation: A0A482WJK8 (FERM domain-containing protein); A0A482WJP8 (Uncharacterized protein); A0A482WJR4 (Uncharacterized protein); A0A482WZL5 (DUF3338 domain-containing protein); A0A482X193 (FERM domain-containing protein)
Polo kinase kinase: A0A482WMW7 (Uncharacterized protein); A0A482WPY0 (Uncharacterized protein); A0A482WT53 (Protein kinase domain-containing protein); A0A482WXF0 (Protein kinase domain-containing protein); A0A482WXP5 (Uncharacterized protein)
Mixed, incl. SETD4, SET domain, and pre-mRNA catabolic process: A0A482WPX9 (SET domain-containing protein); A0A482WXC5 (Uncharacterized protein); A0A482X4Y4 (SET domain-containing protein); A0A482X5B8 (Uncharacterized protein); A0A482X7K4 (MFS domain-containing protein); A0A482XKR3 (Uncharacterized protein); A0A482XL77 (MFS domain-containing protein)
Regulation of TORC1 signaling, and ATPase inhibitor activity: A0A482WFD5 (Uncharacterized protein); A0A482WGK2 (Uncharacterized protein); A0A482WGX8 (Uncharacterized protein); A0A482WH60 (Uncharacterized protein); A0A482WHF9 (WD_REPEATS_REGION domain-containing protein); A0A482WIZ5 (UDENN FLCN/SMCR8-type domain-containing protein); A0A482WK44 (Robl_LC7 domain-containing protein); A0A482WMP1 (Uncharacterized protein); A0A482WQ00 (Uncharacterized protein); A0A482WQR3 (UDENN FNIP1/2-type domain-containing protein); A0A482WTA2 (Uncharacterized protein); A0A482WTW7 (Uncharacterized protein); A0A482X160 (Uncharacterized protein); A0A482X2F1 (Aa_trans domain-containing protein); A0A482X4Z7 (Aa_trans domain-containing protein); A0A482X527 (WD_REPEATS_REGION domain-containing protein); A0A482X6A4 (Uncharacterized protein); A0A482X7N0 (WD_REPEATS_REGION domain-containing protein); A0A482XAB5 (Uncharacterized protein); A0A482XAH6 (Uncharacterized protein); A0A482XAW7 (Uncharacterized protein); A0A482XBK4 (Uncharacterized protein); A0A482XCP2 (Uncharacterized protein); A0A482XD77 (Uncharacterized protein); A0A482XF16 (Uncharacterized protein); A0A482XGL8 (Uncharacterized protein); A0A482XGY6 (J domain-containing protein); A0A482XJ86 (Uncharacterized protein); A0A482XLE7 (Uncharacterized protein); A0A482XLF2 (Uncharacterized protein); A0A482XMK0 (Uncharacterized protein); A0A482XPC5 (Uncharacterized protein); A0A482XPG7 (Uncharacterized protein); A0A482XRN3 (Uncharacterized protein)
Seh1-associated complex, and Protein SZT2: A0A482WFD5 (Uncharacterized protein); A0A482WGK2 (Uncharacterized protein); A0A482WGX8 (Uncharacterized protein); A0A482WH60 (Uncharacterized protein); A0A482WHF9 (WD_REPEATS_REGION domain-containing protein); A0A482WMP1 (Uncharacterized protein); A0A482X527 (WD_REPEATS_REGION domain-containing protein); A0A482XAB5 (Uncharacterized protein); A0A482XAH6 (Uncharacterized protein); A0A482XAW7 (Uncharacterized protein); A0A482XBK4 (Uncharacterized protein); A0A482XCP2 (Uncharacterized protein); A0A482XF16 (Uncharacterized protein); A0A482XGL8 (Uncharacterized protein); A0A482XJ86 (Uncharacterized protein); A0A482XMK0 (Uncharacterized protein); A0A482XPG7 (Uncharacterized protein)
Seh1-associated complex: A0A482WFD5 (Uncharacterized protein); A0A482WGK2 (Uncharacterized protein); A0A482WHF9 (WD_REPEATS_REGION domain-containing protein); A0A482WMP1 (Uncharacterized protein); A0A482X527 (WD_REPEATS_REGION domain-containing protein); A0A482XAB5 (Uncharacterized protein); A0A482XAH6 (Uncharacterized protein); A0A482XBK4 (Uncharacterized protein); A0A482XGL8 (Uncharacterized protein); A0A482XMK0 (Uncharacterized protein); A0A482XPG7 (Uncharacterized protein)
GATOR2 complex: A0A482WGK2 (Uncharacterized protein); A0A482WHF9 (WD_REPEATS_REGION domain-containing protein); A0A482WMP1 (Uncharacterized protein); A0A482X527 (WD_REPEATS_REGION domain-containing protein); A0A482XGL8 (Uncharacterized protein)
